Amino acids and related molecules in Sulfuritalea hydrogenivorans sk43H DSM 22779
Subsystem of EMBL GEMs Sulfuritalea hydrogenivorans sk43H DSM 22779, a genome-scale metabolic model of Sulfuritalea hydrogenivorans sk43H DSM 22779. It holds 5 reactions and 2 genes.
The model file names no subsystems; reactions are grouped by the subsystem or pathway that their identifiers have in BiGG, VMH, KEGG or MetaCyc, so a group may be only a fragment of its pathway.

reaction | equation | compartment | EC | gene rule | PMID
Histidinol phosphate transaminase | L-Glutamate + 3-(Imidazol-4-yl)-2-oxopropyl phosphate => 2-Oxoglutarate + H+ + L-Histidinol phosphate | cytosol | 2.6.1.9 | WP_041098942.1 | -
Methylmalonate semialdehyde dehydrogenase  acylating | Coenzyme A + Nicotinamide adenine dinucleotide + S Methylmalonate semialdehyde => CO2 + Nicotinamide adenine dinucleotide - reduced + Propanoyl-CoA | cytosol | - | - | -
O succinylhomoserine lyase  methanethiol | O-Succinyl-L-homoserine + Methanethiol => H+ + L-Methionine + Succinate | cytosol | 4.2.99.9 | - | -
L methionine S oxide reductase  H2O2 | Hydrogen peroxide + L-Methionine => H2O + L Methionine S oxide | cytosol | - | WP_041100101.1 | -
L methionine S oxide reductase  trdrd | Reduced thioredoxin + L Methionine S oxide => H2O + L-Methionine + Oxidized thioredoxin | cytosol | 1.8.4.13, 1.8.4.14 | WP_041100101.1 | -